# Ether lipid metabolism - Sphingomonas koreensis
KEGG pathway skr00565
Organism: Sphingomonas koreensis (Prokaryotes > Bacteria > Alphaproteobacteria > Sphingomonas)
Derived from the reference map by orthology, which does not show that the pathway is active here.
Class: Metabolism > Lipid metabolism

[Reactions]
- O-1-Alk-1-enyl-2-acyl-sn-glycero-3-phosphoethanolamine => 1-(1-Alkenyl)-sn-glycero-3-phosphoethanolamine. O-1-Alk-1-enyl-2-acyl-sn-glycero-3-phosphoethanolamine + H2O <=> 1-(1-Alkenyl)-sn-glycero-3-phosphoethanolamine + Carboxylate (R07379, EC 3.1.1.4). Catalysed by phospholipase A1/A2: BRX40_02930.
- 1-Radyl-2-acyl-sn-glycero-3-phosphocholine => 1-Organyl-2-lyso-sn-glycero-3-phosphocholine. 1-Radyl-2-acyl-sn-glycero-3-phosphocholine + H2O <=> 1-Organyl-2-lyso-sn-glycero-3-phosphocholine + Carboxylate (R07387, EC 3.1.1.4). Catalysed by phospholipase A1/A2: BRX40_02930.
